Lipid metabolism > glycerolipid biosynthesis > triacylglycerol > acyl-CoA:diacylglycerol acyltransferase activities > acyl-CoA:diacylglycerol acyltransferase (DGAT2)
Brassica oleracea, MapMan bin assignment (PLAZA 5.0)

Identifier: 5.2.3.1.2
Parent bin: Lipid metabolism > glycerolipid biosynthesis > triacylglycerol > acyl-CoA:diacylglycerol acyltransferase activities

Genes assigned to this bin (3):
- BolC7t45153H
- BolC1t02834H
- BolC7t41796H
